ONIVA01G14150 targets
Oryza nivara, PlantRegMap

Method: promoter scan with the factor's binding motif, no further support

Genes with the motif in their promoter (753):
EPlONIG00000000045, EPlONIG00000000222, EPlONIG00000000341, EPlONIG00000000545, EPlONIG00000000664, EPlONIG00000000665, EPlONIG00000000666, EPlONIG00000000667, EPlONIG00000000668, EPlONIG00000000669, EPlONIG00000000673, EPlONIG00000000674, EPlONIG00000000675, EPlONIG00000000676, EPlONIG00000000677, EPlONIG00000000731, EPlONIG00000000779, EPlONIG00000000787, EPlONIG00000000886, EPlONIG00000000931, EPlONIG00000000976, EPlONIG00000001031, EPlONIG00000001242, EPlONIG00000001246, EPlONIG00000001333,
EPlONIG00000001449, EPlONIG00000001509, EPlONIG00000001543, EPlONIG00000001681, EPlONIG00000001823, ONIVA01G00800, ONIVA01G01350, ONIVA01G01360, ONIVA01G01380, ONIVA01G01580, ONIVA01G01880, ONIVA01G02170, ONIVA01G02860, ONIVA01G04710, ONIVA01G04940, ONIVA01G05310, ONIVA01G05550, ONIVA01G05660, ONIVA01G05690, ONIVA01G06780, ONIVA01G06790, ONIVA01G06870, ONIVA01G07000, ONIVA01G08270, ONIVA01G08400,
ONIVA01G10050, ONIVA01G11210, ONIVA01G11750, ONIVA01G12370, ONIVA01G13840, ONIVA01G14300, ONIVA01G14320, ONIVA01G14530, ONIVA01G14630, ONIVA01G15180, ONIVA01G15730, ONIVA01G16290, ONIVA01G16540, ONIVA01G16720, ONIVA01G16730, ONIVA01G17730, ONIVA01G18010, ONIVA01G18530, ONIVA01G19330, ONIVA01G19710, ONIVA01G19840, ONIVA01G20830, ONIVA01G21500, ONIVA01G21510, ONIVA01G22770,
ONIVA01G23290, ONIVA01G24860, ONIVA01G25590, ONIVA01G25770, ONIVA01G30070, ONIVA01G30080, ONIVA01G30090, ONIVA01G30420, ONIVA01G30750, ONIVA01G32110, ONIVA01G32600, ONIVA01G34240, ONIVA01G34280, ONIVA01G34290, ONIVA01G34590, ONIVA01G35370, ONIVA01G36460, ONIVA01G36580, ONIVA01G36970, ONIVA01G37020, ONIVA01G37400, ONIVA01G37900, ONIVA01G38170, ONIVA01G38480, ONIVA01G39010,
ONIVA01G39170, ONIVA01G39220, ONIVA01G40110, ONIVA01G40120, ONIVA01G41270, ONIVA01G41520, ONIVA01G41920, ONIVA01G41980, ONIVA01G42850, ONIVA01G43250, ONIVA01G43560, ONIVA01G44650, ONIVA01G45050, ONIVA01G45160, ONIVA01G45480, ONIVA01G45720, ONIVA01G45800, ONIVA01G46780, ONIVA01G46890, ONIVA01G47210, ONIVA01G48290, ONIVA01G48780, ONIVA01G49150, ONIVA01G50090, ONIVA01G50210,
ONIVA01G51390, ONIVA01G51410, ONIVA01G51760, ONIVA02G01220, ONIVA02G01420, ONIVA02G01520, ONIVA02G01920, ONIVA02G03210, ONIVA02G03230, ONIVA02G03720, ONIVA02G04020, ONIVA02G04050, ONIVA02G04240, ONIVA02G04250, ONIVA02G04430, ONIVA02G06730, ONIVA02G07630, ONIVA02G09500, ONIVA02G10880, ONIVA02G11030, ONIVA02G11530, ONIVA02G11810, ONIVA02G12240, ONIVA02G12330, ONIVA02G12440,
ONIVA02G12610, ONIVA02G13310, ONIVA02G16010, ONIVA02G17080, ONIVA02G17610, ONIVA02G17850, ONIVA02G17870, ONIVA02G18100, ONIVA02G18940, ONIVA02G19870, ONIVA02G19950, ONIVA02G19980, ONIVA02G20250, ONIVA02G20820, ONIVA02G21340, ONIVA02G21770, ONIVA02G21850, ONIVA02G22280, ONIVA02G22400, ONIVA02G22420, ONIVA02G22490, ONIVA02G22510, ONIVA02G22560, ONIVA02G23560, ONIVA02G23620,
ONIVA02G23920, ONIVA02G24250, ONIVA02G25690, ONIVA02G25720, ONIVA02G26010, ONIVA02G26480, ONIVA02G26920, ONIVA02G27740, ONIVA02G28410, ONIVA02G28520, ONIVA02G28540, ONIVA02G29040, ONIVA02G29830, ONIVA02G30110, ONIVA02G30190, ONIVA02G30270, ONIVA02G32560, ONIVA02G34720, ONIVA02G35470, ONIVA02G36430, ONIVA02G36440, ONIVA02G36650, ONIVA02G36890, ONIVA02G37020, ONIVA02G38160,
ONIVA02G38280, ONIVA02G38380, ONIVA02G39180, ONIVA02G39900, ONIVA02G39910, ONIVA02G40030, ONIVA02G40180, ONIVA02G40190, ONIVA02G40700, ONIVA02G40710, ONIVA03G00140, ONIVA03G01340, ONIVA03G01700, ONIVA03G01920, ONIVA03G02030, ONIVA03G02120, ONIVA03G02170, ONIVA03G02660, ONIVA03G03920, ONIVA03G04400, ONIVA03G05150, ONIVA03G05400, ONIVA03G06530, ONIVA03G07140, ONIVA03G07150,
ONIVA03G07620, ONIVA03G07880, ONIVA03G09400, ONIVA03G09420, ONIVA03G11170, ONIVA03G11560, ONIVA03G12140, ONIVA03G12740, ONIVA03G13270, ONIVA03G13400, ONIVA03G13960, ONIVA03G15410, ONIVA03G15420, ONIVA03G15740, ONIVA03G16550, ONIVA03G16770, ONIVA03G17110, ONIVA03G17270, ONIVA03G17820, ONIVA03G17950, ONIVA03G18020, ONIVA03G18420, ONIVA03G20030, ONIVA03G20930, ONIVA03G21000,
ONIVA03G21240, ONIVA03G21730, ONIVA03G21740, ONIVA03G21760, ONIVA03G22320, ONIVA03G22780, ONIVA03G22930, ONIVA03G23940, ONIVA03G23950, ONIVA03G25080, ONIVA03G26180, ONIVA03G26430, ONIVA03G26780, ONIVA03G27240, ONIVA03G27270, ONIVA03G28830, ONIVA03G29210, ONIVA03G30210, ONIVA03G30220, ONIVA03G30420, ONIVA03G32280, ONIVA03G32480, ONIVA03G32520, ONIVA03G32850, ONIVA03G33280,
ONIVA03G33870, ONIVA03G34590, ONIVA03G34940, ONIVA03G35170, ONIVA03G35510, ONIVA03G35980, ONIVA03G36840, ONIVA03G37070, ONIVA03G38290, ONIVA03G38650, ONIVA03G39400, ONIVA03G39900, ONIVA03G40210, ONIVA03G40360, ONIVA03G40460, ONIVA03G41630, ONIVA03G41730, ONIVA03G43170, ONIVA03G43770, ONIVA04G00040, ONIVA04G01490, ONIVA04G01600, ONIVA04G02720, ONIVA04G03280, ONIVA04G03290,
ONIVA04G03410, ONIVA04G03560, ONIVA04G04220, ONIVA04G05050, ONIVA04G05370, ONIVA04G05440, ONIVA04G05750, ONIVA04G06420, ONIVA04G08240, ONIVA04G08650, ONIVA04G10160, ONIVA04G10650, ONIVA04G10840, ONIVA04G11210, ONIVA04G11290, ONIVA04G11300, ONIVA04G11420, ONIVA04G11860, ONIVA04G12080, ONIVA04G12130, ONIVA04G12300, ONIVA04G14280, ONIVA04G15440, ONIVA04G17210, ONIVA04G17340,
ONIVA04G17960, ONIVA04G18210, ONIVA04G18850, ONIVA04G18860, ONIVA04G19350, ONIVA04G19360, ONIVA04G19890, ONIVA04G20510, ONIVA04G21160, ONIVA04G22910, ONIVA04G24360, ONIVA04G24580, ONIVA04G25420, ONIVA04G26640, ONIVA04G27200, ONIVA04G27250, ONIVA04G27950, ONIVA04G28110, ONIVA04G28120, ONIVA04G28310, ONIVA04G28650, ONIVA04G29860, ONIVA05G01160, ONIVA05G01330, ONIVA05G01410,
ONIVA05G01680, ONIVA05G01730, ONIVA05G01820, ONIVA05G02650, ONIVA05G02880, ONIVA05G02890, ONIVA05G02900, ONIVA05G04170, ONIVA05G04910, ONIVA05G06110, ONIVA05G07030, ONIVA05G07410, ONIVA05G08040, ONIVA05G08760, ONIVA05G09370, ONIVA05G09560, ONIVA05G09940, ONIVA05G10210, ONIVA05G11370, ONIVA05G12190, ONIVA05G13020, ONIVA05G13070, ONIVA05G13200, ONIVA05G13430, ONIVA05G14470,
ONIVA05G17260, ONIVA05G17670, ONIVA05G17680, ONIVA05G17970, ONIVA05G18030, ONIVA05G18050, ONIVA05G18060, ONIVA05G18290, ONIVA05G19540, ONIVA05G19940, ONIVA05G20270, ONIVA05G20410, ONIVA05G21850, ONIVA05G22070, ONIVA05G22080, ONIVA05G22670, ONIVA05G23390, ONIVA05G24190, ONIVA05G24240, ONIVA05G24560, ONIVA05G24730, ONIVA05G24740, ONIVA05G26330, ONIVA05G27070, ONIVA05G28140,
ONIVA05G28150, ONIVA05G29030, ONIVA06G00880, ONIVA06G01330, ONIVA06G01730, ONIVA06G01850, ONIVA06G02420, ONIVA06G02930, ONIVA06G03770, ONIVA06G03880, ONIVA06G03890, ONIVA06G04410, ONIVA06G04460, ONIVA06G04560, ONIVA06G04730, ONIVA06G06140, ONIVA06G07160, ONIVA06G07460, ONIVA06G07950, ONIVA06G08120, ONIVA06G08190, ONIVA06G08400, ONIVA06G08670, ONIVA06G08810, ONIVA06G09140,
ONIVA06G09190, ONIVA06G09250, ONIVA06G09520, ONIVA06G09740, ONIVA06G10390, ONIVA06G10830, ONIVA06G11510, ONIVA06G11700, ONIVA06G11720, ONIVA06G11820, ONIVA06G12210, ONIVA06G12670, ONIVA06G12750, ONIVA06G12840, ONIVA06G13000, ONIVA06G13250, ONIVA06G13910, ONIVA06G15100, ONIVA06G15640, ONIVA06G16180, ONIVA06G17470, ONIVA06G17940, ONIVA06G18030, ONIVA06G18080, ONIVA06G18210,
ONIVA06G18890, ONIVA06G20110, ONIVA06G20190, ONIVA06G21540, ONIVA06G21880, ONIVA06G22020, ONIVA06G22050, ONIVA06G22060, ONIVA06G22170, ONIVA06G22440, ONIVA06G25060, ONIVA06G25630, ONIVA06G27050, ONIVA06G27110, ONIVA06G27160, ONIVA06G27410, ONIVA06G27770, ONIVA06G28210, ONIVA06G28880, ONIVA06G29110, ONIVA06G29990, ONIVA06G30100, ONIVA06G30960, ONIVA06G31210, ONIVA07G02110,
ONIVA07G02520, ONIVA07G03110, ONIVA07G03590, ONIVA07G03670, ONIVA07G05400, ONIVA07G07140, ONIVA07G07180, ONIVA07G07850, ONIVA07G08520, ONIVA07G08800, ONIVA07G09230, ONIVA07G09240, ONIVA07G09490, ONIVA07G10850, ONIVA07G11160, ONIVA07G11880, ONIVA07G12400, ONIVA07G12820, ONIVA07G12990, ONIVA07G13140, ONIVA07G13280, ONIVA07G13550, ONIVA07G14020, ONIVA07G14910, ONIVA07G15230,
ONIVA07G15360, ONIVA07G15420, ONIVA07G15500, ONIVA07G16440, ONIVA07G16490, ONIVA07G16580, ONIVA07G17170, ONIVA07G17650, ONIVA07G19880, ONIVA07G20570, ONIVA07G20610, ONIVA07G20930, ONIVA07G21850, ONIVA07G21870, ONIVA07G23090, ONIVA07G23690, ONIVA07G23810, ONIVA07G23830, ONIVA07G24560, ONIVA07G24800, ONIVA07G25930, ONIVA07G27190, ONIVA07G27200, ONIVA08G00160, ONIVA08G00320,
ONIVA08G00860, ONIVA08G01020, ONIVA08G01140, ONIVA08G01420, ONIVA08G01580, ONIVA08G02140, ONIVA08G02950, ONIVA08G03170, ONIVA08G03450, ONIVA08G04790, ONIVA08G04900, ONIVA08G05240, ONIVA08G05290, ONIVA08G05300, ONIVA08G05960, ONIVA08G06590, ONIVA08G07040, ONIVA08G07450, ONIVA08G08020, ONIVA08G09030, ONIVA08G09600, ONIVA08G09800, ONIVA08G10440, ONIVA08G11030, ONIVA08G11120,
ONIVA08G12230, ONIVA08G12750, ONIVA08G13000, ONIVA08G13720, ONIVA08G13880, ONIVA08G14770, ONIVA08G14960, ONIVA08G15220, ONIVA08G15340, ONIVA08G15630, ONIVA08G15710, ONIVA08G16360, ONIVA08G16800, ONIVA08G18140, ONIVA08G18760, ONIVA08G18780, ONIVA08G18930, ONIVA08G19410, ONIVA08G19530, ONIVA08G19570, ONIVA08G20170, ONIVA08G20310, ONIVA08G21470, ONIVA08G21950, ONIVA08G22080,
ONIVA08G23110, ONIVA08G23770, ONIVA08G24060, ONIVA08G24730, ONIVA08G25430, ONIVA08G25580, ONIVA08G26420, ONIVA09G00650, ONIVA09G01190, ONIVA09G02480, ONIVA09G02610, ONIVA09G03240, ONIVA09G04310, ONIVA09G05520, ONIVA09G06120, ONIVA09G06230, ONIVA09G07120, ONIVA09G07270, ONIVA09G07940, ONIVA09G08610, ONIVA09G08660, ONIVA09G09840, ONIVA09G09960, ONIVA09G10040, ONIVA09G10470,
ONIVA09G11430, ONIVA09G11680, ONIVA09G11840, ONIVA09G11850, ONIVA09G12100, ONIVA09G13190, ONIVA09G13430, ONIVA09G13770, ONIVA09G14040, ONIVA09G14080, ONIVA09G14460, ONIVA09G15330, ONIVA09G18240, ONIVA09G18290, ONIVA09G18400, ONIVA09G18610, ONIVA09G19010, ONIVA09G19360, ONIVA09G19530, ONIVA09G19540, ONIVA09G20050, ONIVA09G20500, ONIVA09G20750, ONIVA10G00690, ONIVA10G02820,
ONIVA10G02830, ONIVA10G03210, ONIVA10G03220, ONIVA10G03640, ONIVA10G04340, ONIVA10G04490, ONIVA10G04800, ONIVA10G05320, ONIVA10G05720, ONIVA10G05860, ONIVA10G06040, ONIVA10G07320, ONIVA10G07740, ONIVA10G08100, ONIVA10G08660, ONIVA10G08750, ONIVA10G10510, ONIVA10G10640, ONIVA10G10650, ONIVA10G10860, ONIVA10G12340, ONIVA10G12670, ONIVA10G13250, ONIVA10G13490, ONIVA10G13500,
ONIVA10G14050, ONIVA10G15470, ONIVA10G15730, ONIVA10G16370, ONIVA10G16800, ONIVA10G17040, ONIVA10G18980, ONIVA10G19410, ONIVA10G19580, ONIVA10G19880, ONIVA10G19890, ONIVA10G20100, ONIVA10G20410, ONIVA10G20930, ONIVA10G21020, ONIVA10G21320, ONIVA10G21540, ONIVA10G21990, ONIVA11G01070, ONIVA11G01440, ONIVA11G01610, ONIVA11G03470, ONIVA11G04160, ONIVA11G04200, ONIVA11G04340,
ONIVA11G05310, ONIVA11G05390, ONIVA11G05560, ONIVA11G05990, ONIVA11G06000, ONIVA11G07000, ONIVA11G08200, ONIVA11G09750, ONIVA11G10430, ONIVA11G10590, ONIVA11G11530, ONIVA11G11600, ONIVA11G11790, ONIVA11G12240, ONIVA11G12920, ONIVA11G13390, ONIVA11G13520, ONIVA11G13800, ONIVA11G14520, ONIVA11G14530, ONIVA11G14820, ONIVA11G15050, ONIVA11G15500, ONIVA11G16100, ONIVA11G17460,
ONIVA11G17740, ONIVA11G18470, ONIVA11G18970, ONIVA11G19820, ONIVA11G19860, ONIVA11G21250, ONIVA11G21920, ONIVA11G22180, ONIVA12G00140, ONIVA12G01020, ONIVA12G01640, ONIVA12G01830, ONIVA12G03480, ONIVA12G03530, ONIVA12G03610, ONIVA12G03770, ONIVA12G04620, ONIVA12G04700, ONIVA12G05880, ONIVA12G06030, ONIVA12G06430, ONIVA12G06730, ONIVA12G07090, ONIVA12G07810, ONIVA12G08050,
ONIVA12G08070, ONIVA12G08970, ONIVA12G09180, ONIVA12G09550, ONIVA12G09810, ONIVA12G10610, ONIVA12G10780, ONIVA12G12150, ONIVA12G12980, ONIVA12G13450, ONIVA12G13920, ONIVA12G13960, ONIVA12G14310, ONIVA12G14590, ONIVA12G14670, ONIVA12G14850, ONIVA12G14930, ONIVA12G15230, ONIVA12G15540, ONIVA12G15680, ONIVA12G15690, ONIVA12G15760, ONIVA12G16190, ONIVA12G16300, ONIVA12G16770,
ONIVA12G17440, ONIVA12G17720, ONIVA12G18490
